Trehalose Biosynthesis I (SMP0495924, PW520742)

Organism: Neisseria macacae ATCC 33926
Category: Metabolite Pathway / Metabolic
Propagated by homology from SMP0002100

Summary
Trehalose is a disaccharide made of two glucose molecules that can be used as a store of energy, as well as water retention and protection from freezing at low temperatures. In this pathway, glucose-6-phosphate from the galactose metabolism pathway combines with uridine diphosphate glucose to form alpha,alpha-trehalose 6-phosphate, as well as uridine 5’-diphosphate and a hydrogen ion as byroducts in a reaction catalyzed by alpha,alpha-trehalose-phosphate synthase [UDP-forming]. Following this, alpha,alpha-trehalose 6-phosphate is converted to alpha,alpha-trehalose following the hydrolytic cleavage of its phosphate group by trehalose-phosphate phosphatase. Alpha,alpha-trehalose can then function as energy stores until it is broken down as a part of the trehalose degradation pathway when needed.

Proteins
Thiol:disulfide interchange protein dsbD; DNA polymerase III subunit delta'

Genes in the diagram
dsbD2, holB

Compounds and other labels in the diagram
Glucose 6-phosphate; Hydrogen Ion; Magnesium; Phosphate; Trehalose; Uridine 5'-diphosphate; Uridine diphosphate glucose; Water; α,α-trehalose; α,α-Trehalose 6-phosphate